D-glucarate degradation in Pseudarthrobacter sulfonivorans

Class: Carbohydrate acid metabolism. Proteins placed by automatic annotation (unreviewed entries).

Sub-pathway: 2,5-dioxopentanoate from D-glucarate
Step 2 of 2: 5-dehydro-4-deoxyglucarate dehydratase (EC 4.2.1.41). Genes: AU252_14615 (A0A0U3NZD4)
  5-dehydro-4-deoxy-D-glucarate + H(+) = 2,5-dioxopentanoate + CO2 + H2O [RHEA:24608]
